# Redox homeostasis > thiol-based redox regulation > thioredoxin activities > Z-type thioredoxin

Organism: Carica papaya
Source: MapMan bin assignment (PLAZA 5.0)

Genes assigned to this bin (1):
- Cpa.g.sc2293.2

Identifier: 10.4.3.7
Parent bin: Redox homeostasis > thiol-based redox regulation > thioredoxin activities
